Phylloquinone biosynthesis

Organism: Citrullus lanatus
Source: Plant Reactome R-CLA-1119498; GO: phylloquinone biosynthetic process (GO:0042372)

Inferred computationally, by protein orthology, from the curated rice pathway; names of forms and residue numbers follow that pathway's proteins.

Parent pathway: Cofactor biosyntheses

Steps:

(1) isochorismate synthase, plastid
Inputs: CRSM
Outputs: isochorismate
Location: plastid stroma
Catalysed by: Cla019128, isochorismate synthase activity (EC 5.4.4.2)
Where:
  CRSM = chorismic acid
  isochorismate = isochorismic acid

Participating genes (1): Cla019128